Organism: Glycine max
Source: MapMan bin assignment (MapMan store resource 533)

Genes assigned to this bin (11):
- HSP70 (heat shock 70 kDa protein-like)
- LOC100777767 (heat shock cognate 70 kDa protein 2)
- LOC100787543 (heat shock cognate 70 kDa protein 2)
- LOC100789474 (heat shock cognate 70 kDa protein 2)
- LOC100789485 (heat shock cognate 70 kDa protein 2)
- LOC100790356 (heat shock 70 kDa protein-like)
- LOC100798307 (heat shock cognate 70 kDa protein 2)
- LOC100804917 (heat shock cognate 70 kDa protein 2)
- LOC100809773 (HSP70 family protein)
- LOC100812707 (heat shock cognate 70 kDa protein 2)
- LOC100816111 (heat shock 70)

MapMan bin: Protein homeostasis > protein quality control > cytosolic  Hsp70 chaperone system > chaperone (Hsp70)
Identifier: 19.1.5.1
Parent bin: Protein homeostasis > protein quality control > cytosolic  Hsp70 chaperone system
